Alternate Carbon Metabolism in Ralstonia solanacearum GMI1000
Subsystem of EMBL GEMs Ralstonia solanacearum GMI1000, a genome-scale metabolic model of Ralstonia solanacearum GMI1000. It holds 111 reactions and 95 genes.
The model file names no subsystems; reactions are grouped by the subsystem or pathway that their identifiers have in BiGG, VMH, KEGG or MetaCyc, so a group may be only a fragment of its pathway.

reaction | equation | compartment | EC | gene rule | PMID
2-dehydro-D-gluconate reductase (NADH) | H+ + Nicotinamide adenine dinucleotide - reduced + 2-Dehydro-D-gluconate → D-Gluconate + Nicotinamide adenine dinucleotide | cytosol | - | WP_011004238.1 | -
5-dehydro-D-gluconate reductase | 5-Dehydro-D-gluconate + H+ + Nicotinamide adenine dinucleotide phosphate - reduced ⇌ D-Gluconate + Nicotinamide adenine dinucleotide phosphate | cytosol | 1.1.1.69 | WP_011004240.1 | -
Gluconokinase | ATP + D-Gluconate → 6-Phospho-D-gluconate + ADP + H+ | cytosol | 2.7.1.12 | WP_011000402.1 or WP_011004239.1 | -
2-dehydro-D-gluconate reductase (NADPH) | H+ + Nicotinamide adenine dinucleotide phosphate - reduced + 2-Dehydro-D-gluconate → D-Gluconate + Nicotinamide adenine dinucleotide phosphate | cytosol | 1.1.1.215 | WP_011004238.1 | -
2hh24dd hydratase | H2O + 2-Hydroxyhepta-2-4-dienedioate → 2,4-Dihydroxyhept-2-enedioate | cytosol | - | WP_011004189.1 | -
2,4-dihydroxyhept-2-ene-1,7-dioic acid aldolase | 2,4-Dihydroxyhept-2-enedioate → Pyruvate + Succinic semialdehyde | cytosol | 4.1.2.52 | WP_011001533.1 or (WP_011001533.1 and WP_020830578.1) | -
2-dehydro-3-deoxy-6-phosphogalactonate aldolase | 2-Dehydro-3-deoxy-D-galactonate 6-phosphate ⇌ Glyceraldehyde 3-phosphate + Pyruvate | cytosol | 4.1.2.55 | WP_011002659.1 | -
Tagatose-bisphosphate aldolase | D-Tagatose 1,6-biphosphate ⇌ Dihydroxyacetone phosphate + Glyceraldehyde 3-phosphate | cytosol | 4.1.2.40 | - | -
Alkaline phosphatase | Dihydroxyacetone phosphate + H2O → Dihydroxyacetone + Phosphate | cytosol | 3.1.3.2 | WP_011000064.1 | -
Glycerol-3-phosphate dehydrogenase (NADP) | Glycerol 3-phosphate + Nicotinamide adenine dinucleotide phosphate ⇌ Dihydroxyacetone phosphate + H+ + Nicotinamide adenine dinucleotide phosphate - reduced | cytosol | 1.1.1.94 | WP_011000320.1 | -
Methylisocitrate lyase | Methylisocitrate ⇌ Pyruvate + Succinate | cytosol | 4.1.3.30 | WP_011001397.1 or WP_043876627.1 | -
3-hydroxycinnamate hydroxylase | 3-hydroxycinnamic acid + H+ + Nicotinamide adenine dinucleotide - reduced + O2 → 2,3-dihydroxicinnamic acid + H2O + Nicotinamide adenine dinucleotide | cytosol | 1.14.13.127 | WP_011004000.1 | -
2,3-dihydroxycinnamate 1,2-dioxygenase | 2,3-dihydroxicinnamic acid + O2 → H+ + 2-hydroxy-6-ketononatrienedioate | cytosol | 1.13.11.16 | - | -
2-hydroxy-6-ketononotrienedioate hydrolase | H2O + 2-hydroxy-6-ketononatrienedioate → Fumarate + H+ + 2-Oxopent-4-enoate | cytosol | 3.7.1.14 | WP_011004513.1 | -
2-oxopent-4-enoate hydratase | H2O + 2-Oxopent-4-enoate → 4-Hydroxy-2-oxopentanoate | cytosol | 4.2.1.80 | WP_011004188.1 or WP_011004189.1 | -
4-hydroxy-2-oxopentanoate aldolase | 4-Hydroxy-2-oxopentanoate → Acetaldehyde + Pyruvate | cytosol | 4.1.3.39 | WP_011004192.1 | -
Aldehyde dehydrogenase (acetaldehyde, NAD) | Acetaldehyde + H2O + Nicotinamide adenine dinucleotide → Acetate + 2 H+ + Nicotinamide adenine dinucleotide - reduced | cytosol | 1.2.1.5 | WP_011002041.1 or WP_011002273.1 or WP_011003018.1 or WP_011004837.1 or (WP_011000128.1 and WP_011001405.1) | -
Aldehyde dehydrogenase (acetaldehyde, NADP) | Acetaldehyde + H2O + Nicotinamide adenine dinucleotide phosphate → Acetate + 2 H+ + Nicotinamide adenine dinucleotide phosphate - reduced | cytosol | 1.2.1.5 | WP_011003018.1 | -
Arabinose-5-phosphate isomerase | D-Ribulose 5-phosphate ⇌ D-Arabinose 5-phosphate | cytosol | 5.3.1.13 | WP_016724265.1 | -
Alpha-amylase (periplasm) | 1,4-alpha-D-glucan → Maltohexaose | periplasm | - | - | -
N-acetylmuramate 6-phosphate hydrolase | N-acetylmuramate 6-phosphate + H2O → N-Acetyl-D-glucosamine 6-phosphate + D-Lactate | cytosol | 4.2.1.126 | - | -
Alcohol dehydrogenase (methanol) | Methanol + Nicotinamide adenine dinucleotide ⇌ Formaldehyde + H+ + Nicotinamide adenine dinucleotide - reduced | cytosol | 1.1.1.244 | WP_011001709.1 | -
Alcohol dehydrogenase (glycerol) | D-Glyceraldehyde + H+ + Nicotinamide adenine dinucleotide - reduced ⇌ Glycerol + Nicotinamide adenine dinucleotide | cytosol | 1.1.1.72 | WP_011000563.1 or WP_011001709.1 or WP_011003388.1 | -
Glycerol kinase | ATP + Glycerol → ADP + Glycerol 3-phosphate + H+ | cytosol | 2.7.1.30 | WP_011002945.1 | -
Alcohol dehydrogenase (butanol) | Nicotinamide adenine dinucleotide + Butanol ⇌ Butanal + H+ + Nicotinamide adenine dinucleotide - reduced | cytosol | 1.1.1, 1.1.1.- | WP_011001709.1 | -
Aldehyde dehydrogenase (butanal, NAD) | Butanal + H2O + Nicotinamide adenine dinucleotide → Butyrate (n-C4:0) + 2 H+ + Nicotinamide adenine dinucleotide - reduced | cytosol | - | WP_011002273.1 | -
Acetyl-CoA:butyrate-CoA transferase | Acetyl-CoA + Butyrate (n-C4:0) → Acetate + Butanoyl-CoA | cytosol | 2.8.3.8 | WP_011000432.1 and WP_011002181.1 | -
Aldehyde dehydrogenase (propanal, NADP) | H2O + Nicotinamide adenine dinucleotide phosphate + Propanal → 2 H+ + Nicotinamide adenine dinucleotide phosphate - reduced + Propionate (n-C3:0) | cytosol | - | WP_011003018.1 | -
Acetate-CoA ligase (ADP-forming) | ATP + Coenzyme A + Propionate (n-C3:0) → ADP + Phosphate + Propanoyl-CoA | cytosol | 6.2.1.13 | WP_011001465.1 | -
2-methylcitrate synthase | H2O + Oxaloacetate + Propanoyl-CoA → 2-Methylcitrate + Coenzyme A + H+ | cytosol | 2.3.3.5 | WP_011003438.1 | -
2-methylcitrate dehydratase | 2-Methylcitrate → Cis-2-Methylaconitate + H2O | cytosol | 4.2.1.79 | WP_011001937.1 | -
2-methylisocitrate dehydratase | Cis-2-Methylaconitate + H2O ⇌ Methylisocitrate | cytosol | 4.2.1.99 | WP_011001938.1 or WP_011003437.1 or WP_011003644.1 | -
Altronate hydrolase | D-Altronate → 2-Dehydro-3-deoxy-D-gluconate + H2O | cytosol | 4.2.1.7 | WP_011004861.1 | -
L-fucose isomerase | D Arabinose ⇌ D-Ribulose | cytosol | 5.3.1.3 | WP_011001101.1 | -
3,5-cyclic-nucleotide phosphodiesterase | H2O + Cyclic diguanosine monophosphate → H+ + 5-Phosphoguanylyl(3->5)guanosine | cytosol | - | WP_011000469.1 or WP_011001210.1 or WP_011002432.1 or WP_011002645.1 or WP_011003568.1 or WP_011003692.1 or WP_011004442.1 or WP_011004690.1 | -
Cytidine hydrolase | Cytidine + H2O → Cytosine + D-Ribose | cytosol | 3.2.2.8 | - | -
Ribokinase | ATP + D-Ribose → ADP + H+ + Alpha-D-Ribose 5-phosphate | cytosol | 2.7.1.15 | WP_011000965.1 or WP_011002076.1 | -
Diacetylchitobiose-6-phosphate hydrolase | Diacetylchitobiose-6-phosphate + H2O → N-Acetyl-D-glucosamine + N-Acetyl-D-glucosamine 6-phosphate | cytosol | - | - | -
D(-)-tartrate dehydratase | D-tartrate → H2O + Oxaloacetate | cytosol | 4.2.1.81 | - | -
Beta-fructofuranosidase | H2O + Sucrose 6-phosphate → D-Fructose + D-Glucose 6-phosphate | cytosol | 3.2.1.26 | WP_011004566.1 | -
Hexokinase (D-fructose:ATP) | ATP + D-Fructose → ADP + D-Fructose 6-phosphate + H+ | cytosol | 2.7.1.4 | WP_011004470.1 or WP_011004562.1 | -
Phosphoglucomutase | D-Glucose 1-phosphate ⇌ D-Glucose 6-phosphate | cytosol | 5.4.2.5 | WP_011002071.1 | -
Alpha,alpha-trehalose-phosphate synthase (UDP-forming) | D-Glucose 6-phosphate + UDPglucose → H+ + Alpha,alpha'-Trehalose 6-phosphate + UDP | cytosol | 2.4.1.15 | WP_011004394.1 | -
Trehalose-6-phosphate hydrolase | H2O + Alpha,alpha'-Trehalose 6-phosphate → D-Glucose 6-phosphate + D-Glucose | cytosol | 3.2.1.93 | WP_011003555.1 | -
Trehalose-phosphatase | H2O + Alpha,alpha'-Trehalose 6-phosphate → Phosphate + Trehalose | cytosol | 3.1.3.12 | WP_011004393.1 or WP_011004394.1 | -
Maltose trehalose isomerase | Trehalose ⇌ Maltose | cytosol | 5.4.99.16 | WP_011003554.1 | -
Amylomaltase (maltotriose) | Maltose + Maltotriose → D-Glucose + Maltotetraose | cytosol | 2.4.1.25 | WP_011003550.1 | -
Amylomaltase (maltotetraose) | Maltose + Maltotetraose → D-Glucose + Maltopentaose | cytosol | 2.4.1.25 | WP_011003550.1 | -
Amylomaltase (maltopentaose) | Maltose + Maltopentaose → D-Glucose + Maltohexaose | cytosol | 2.4.1.25 | WP_011003550.1 | -
Amylomaltase (maltohexaose) | Maltose + Maltohexaose → D-Glucose + Maltoheptaose | cytosol | 2.4.1.25 | WP_011003550.1 | -
Maltodextrin glucosidase (maltoheptaose) | H2O + Maltoheptaose → D-Glucose + Maltohexaose | cytosol | 3.2.1.20 | WP_011001031.1 | -
Maltodextrin glucosidase (maltohexaose) | H2O + Maltohexaose → D-Glucose + Maltopentaose | cytosol | 3.2.1.20 | WP_011001031.1 | -
Maltodextrin glucosidase (maltopentaose) | H2O + Maltopentaose → D-Glucose + Maltotetraose | cytosol | 3.2.1.74 | WP_011001031.1 | -
Maltodextrin glucosidase (maltotetraose) | H2O + Maltotetraose → D-Glucose + Maltotriose | cytosol | - | WP_011001031.1 | -
Maltodextrin glucosidase (maltotriose) | H2O + Maltotriose → D-Glucose + Maltose | cytosol | 3.2.1.20 | WP_011001031.1 | -
Maltooligosyltrehalose synthase (maltotetraose) | Maltotetraose → Maltosyltrehalose | cytosol | - | WP_011003549.1 | -
Maltooligosyltrehalose trehalohydrolase (maltosyltrehalose) | H2O + Maltosyltrehalose → Maltose + Trehalose | cytosol | - | WP_011003551.1 | -
Maltooligosyltrehalose synthase (maltopentaose) | Maltopentaose → Maltotriosyltrehalose | cytosol | - | WP_011003549.1 | -
Maltooligosyltrehalose trehalohydrolase (maltotriosyltrehalose) | H2O + Maltotriosyltrehalose → Maltotriose + Trehalose | cytosol | - | WP_011003551.1 | -
Maltooligosyltrehalose synthase (maltohexaose) | Maltohexaose → Maltotetraosyltrehalose | cytosol | - | WP_011003549.1 | -
Maltooligosyltrehalose trehalohydrolase (maltotetraosyltrehalose) | H2O + Maltotetraosyltrehalose → Maltotetraose + Trehalose | cytosol | - | WP_011003551.1 | -
Maltooligosyltrehalose synthase (maltoheptaose) | Maltoheptaose → Maltopentaosyltrehalose | cytosol | - | WP_011003549.1 | -
Maltooligosyltrehalose trehalohydrolase (maltopentaosyltrehalose) | H2O + Maltopentaosyltrehalose → Maltopentaose + Trehalose | cytosol | - | WP_011003551.1 | -
Fructose-1-phosphate kinase | ATP + D-Fructose 1-phosphate → ADP + D-Fructose 1,6-bisphosphate + H+ | cytosol | 2.7.1.56 | WP_011002768.1 | -
Glycerol-2-phosphate phosphatase | Glycerol 2-phosphate + H2O → Glycerol + Phosphate | cytosol | 3.1.3.19 | WP_011001110.1 | -
Galactarate dehydratase | D-Galactarate → 5-Dehydro-4-deoxy-D-glucarate + H2O | cytosol | 4.2.1.42 | WP_011004128.1 | -
5-dehydro-4-deoxyglucarate aldolase | 5-Dehydro-4-deoxy-D-glucarate → 2-Hydroxy-3-oxopropanoate + Pyruvate | cytosol | 4.1.2.20 | WP_011003735.1 | -
Hydroxypyruvate isomerase | Hydroxypyruvate ⇌ 2-Hydroxy-3-oxopropanoate | cytosol | 5.3.1.22 | WP_011003167.1 | -
Tartronate semialdehyde reductase | 2-Hydroxy-3-oxopropanoate + H+ + Nicotinamide adenine dinucleotide - reduced ⇌ (R)-Glycerate + Nicotinamide adenine dinucleotide | cytosol | 1.1.1.60 | WP_011003168.1 | -
L-galactonate oxidoreductase | L-Galactonate + Nicotinamide adenine dinucleotide → H+ + Nicotinamide adenine dinucleotide - reduced + D-Tagaturonate | cytosol | 1.1.1. | - | -
Tagaturonate reductase | D-Altronate + Nicotinamide adenine dinucleotide ⇌ H+ + Nicotinamide adenine dinucleotide - reduced + D-Tagaturonate | cytosol | 1.1.1.58 | - | -
Galactonate dehydratase | D-Galactonate → 2-Dehydro-3-deoxy-D-galactonate + H2O | cytosol | 4.2.1.6 | WP_011002658.1 or WP_011002659.1 | -
2-dehydro-3-deoxygalactonokinase | 2-Dehydro-3-deoxy-D-galactonate + ATP → 2-Dehydro-3-deoxy-D-galactonate 6-phosphate + ADP + H+ | cytosol | 2.7.1.58 | - | -
A-galactosidase (melibiose) | H2O + Melibiose → D-Galactose + D-Glucose | cytosol | 3.2.1.22 | WP_011001031.1 | -
Galactokinase | ATP + D-Galactose ⇌ ADP + Alpha-D-Galactose 1-phosphate + H+ | cytosol | 2.7.1.6 | - | -
Glucarate dehydratase | D-Glucarate → 5-Dehydro-4-deoxy-D-glucarate + H2O | cytosol | 4.2.1.40 | WP_011004127.1 or WP_028860396.1 | -
Galactitol-1-phosphate dehydrogenase | Galactitol 1-phosphate + Nicotinamide adenine dinucleotide ⇌ H+ + Nicotinamide adenine dinucleotide - reduced + D-Tagatose 6-phosphate | cytosol | 1.1.1.251, 1.1.1. | WP_011000161.1 | -
Phosphofructokinase | ATP + D-Tagatose 6-phosphate → ADP + H+ + D-Tagatose 1,6-biphosphate | cytosol | 2.7.1.56 | WP_011002768.1 | -
Hydroxypyruvate reductase (NADH) | H+ + Hydroxypyruvate + Nicotinamide adenine dinucleotide - reduced → (R)-Glycerate + Nicotinamide adenine dinucleotide | cytosol | 1.1.1.81 | WP_011000229.1 or WP_011004238.1 or WP_019717307.1 | -
Hydroxypyruvate reductase (NADPH) | H+ + Hydroxypyruvate + Nicotinamide adenine dinucleotide phosphate - reduced → (R)-Glycerate + Nicotinamide adenine dinucleotide phosphate | cytosol | 1.1.1.81 | WP_011000229.1 or WP_011004238.1 | -
L-idonate 5-dehydrogenase | 5-Dehydro-D-gluconate + H+ + Nicotinamide adenine dinucleotide - reduced ⇌ L-Idonate + Nicotinamide adenine dinucleotide | cytosol | 1.1.1.366 | WP_086004989.1 | -
L-indonate 5-dehydrogenase (NADP) | 5-Dehydro-D-gluconate + H+ + Nicotinamide adenine dinucleotide phosphate - reduced → L-Idonate + Nicotinamide adenine dinucleotide phosphate | cytosol | 1.1.1.264 | WP_086004989.1 | -
Lactaldehyde dehydrogenase | H2O + L-Lactaldehyde + Nicotinamide adenine dinucleotide → 2 H+ + L-Lactate + Nicotinamide adenine dinucleotide - reduced | cytosol | 1.2.1.22 | WP_011002041.1 or WP_011002273.1 or WP_011003388.1 | -
Lacaldehyde reductase (S-propane-1,2-diol forming) | H+ + L-Lactaldehyde + Nicotinamide adenine dinucleotide - reduced ⇌ (S)-Propane-1,2-diol + Nicotinamide adenine dinucleotide | cytosol | 1.1.1.77 | - | -
Malate decarboxylating oxidoreductase (decarboxylating) | D-Malate + Nicotinamide adenine dinucleotide → CO2 + Nicotinamide adenine dinucleotide - reduced + Pyruvate | cytosol | 1.1.1.83 | WP_011004286.1 or WP_011004858.1 | -
Phenylacetate-CoA ligase | ATP + Coenzyme A + Phenylacetic acid → AMP + Phenylacetyl-CoA + Diphosphate | cytosol | 6.2.1.30 | WP_011002781.1 | -
Ring 1,2-phenylacetyl-CoA epoxidase (NADPH) | H+ + Nicotinamide adenine dinucleotide phosphate - reduced + O2 + Phenylacetyl-CoA → H2O + Nicotinamide adenine dinucleotide phosphate + Ring 1,2-epoxyphenylacetyl-CoA | cytosol | - | - | -
Ring 1,2-epoxyphenylacetyl-CoA isomerase (oxepin-CoA forming) | Ring 1,2-epoxyphenylacetyl-CoA ⇌ 2-oxepin-2(3H)-ylideneacetyl-CoA | cytosol | - | WP_011002779.1 | -
Oxepin-CoA hydrolase/ 3-oxo-5,6-dehydrosuberyl-CoA semialdehyde dehydrogenase (NADP+) | 2-oxepin-2(3H)-ylideneacetyl-CoA + 2 H2O + Nicotinamide adenine dinucleotide phosphate → 3-oxo-5,6-dehydrosuberyl-CoA + 2 H+ + Nicotinamide adenine dinucleotide phosphate - reduced | cytosol | - | WP_011001978.1 | -
3-oxo-5,6-dehydrosuberyl-CoA thiolase | 3-oxo-5,6-dehydrosuberyl-CoA + Coenzyme A → 2,3-dehydroadipyl-CoA + Acetyl-CoA | cytosol | 2.3.1.223 | WP_011002179.1 and WP_011002779.1 | -
2,3-dehydroadipyl-CoA hydratase | 2,3-dehydroadipyl-CoA + H2O ⇌ (3S)-3-Hydroxyadipyl-CoA | cytosol | 4.2.1.17 | WP_011003946.1 | -
3-hydroxyadipyl-CoA dehydrogenase (NAD+) | (3S)-3-Hydroxyadipyl-CoA + Nicotinamide adenine dinucleotide ⇌ H+ + Nicotinamide adenine dinucleotide - reduced + 3-Oxoadipyl-CoA | cytosol | 1.1.1.35 | - | -
Acetyl-CoA:hexanoate-CoA transferase | Acetyl-CoA + Hexanoate (n-C6:0) → Acetate + Hexanoyl-CoA (n-C6:0CoA) | cytosol | 2.8.3.8 | WP_011000432.1 and WP_011002181.1 | -
Phosphoglycolate phosphatase | 2-Phosphoglycolate + H2O → Glycolate + Phosphate | cytosol | 3.1.3.18 | WP_011000539.1 or WP_011002071.1 or WP_011003790.1 | -
Glycolate oxidase | Glycolate + Ubiquinone-8 → Glyoxylate + Ubiquinol-8 | cytosol | - | (WP_011002576.1 and WP_011002577.1) or (WP_011002576.1 and WP_011002577.1 and WP_011002578.1) | -
Glycolate oxidase | Glycolate + Menaquinone 8 → Glyoxylate + Menaquinol 8 | cytosol | - | (WP_011002576.1 and WP_011002577.1) or (WP_011002576.1 and WP_011002577.1 and WP_011002578.1) | -
Glycolate oxidase | 2-Demethylmenaquinone 8 + Glycolate → 2-Demethylmenaquinol 8 + Glyoxylate | cytosol | - | (WP_011002576.1 and WP_011002577.1) or (WP_011002576.1 and WP_011002577.1 and WP_011002578.1) | -
Phosphomannomutase | D-Mannose 1-phosphate ⇌ D-Mannose 6-phosphate | cytosol | 5.4.2.8 | WP_011000646.1 | -
Sucrose hydrolyzing enzyme | H2O + Sucrose → D-Fructose + D-Glucose | cytosol | 3.2.1.48 | WP_011004566.1 | -
Taurine dioxygenase | 2-Oxoglutarate + O2 + Taurine → Aminoacetaldehyde + CO2 + H+ + Sulfite + Succinate | cytosol | 1.14.11.17 | WP_011000701.1 | -
Alpha,alpha-trehalase (periplasm) | H2O + Trehalose → 2 D-Glucose | periplasm | 3.2.1.28 | WP_011003591.1 | -
UDPglucose 4-epimerase | UDPglucose ⇌ UDPgalactose | cytosol | 5.1.3.2 | WP_011004129.1 or WP_011004252.1 or WP_011004294.1 or WP_011004390.1 | -
3-methyl-2-oxopentanoate dehydrogenase (ferredoxin) | (S)-3-Methyl-2-oxopentanoate + Coenzyme A + Ferredoxin (oxidized form 4:2) ⇌ CO2 + H+ + 2-Methylbutanoyl-CoA + Ferredoxin (reduced form 4:2) | cytosol | - | - | -
Xylose isomerase | D-Xylose ⇌ D-Xylulose | cytosol | 5.3.1.5 | - | -
Xylulokinase | ATP + D-Xylulose → ADP + H+ + D-Xylulose 5-phosphate | cytosol | 2.7.1.17 | WP_011002059.1 | -
Formyl-CoA Transferase | Formyl-CoA + Oxalate ⇌ Formate + Oxalyl-CoA | cytosol | 2.8.3.16 | WP_020831706.1 or WP_043876554.1 | -
Oxalyl-CoA decarboxylase | H+ + Oxalyl-CoA → CO2 + Formyl-CoA | cytosol | 4.1.1.8 | - | -
Gamma-glutamyl-gamma aminobutyric acid dehydrogenase | Gamma-glutamyl-gamma-butyraldehyde + H2O + Nicotinamide adenine dinucleotide phosphate ⇌ Gamma-glutamyl-gamma aminobutyric acid + 2 H+ + Nicotinamide adenine dinucleotide phosphate - reduced | cytosol | 1.2.1.- | WP_011002041.1 | -
Gamma-glutamyl-gamma-aminobutyric acid hydrolase | Gamma-glutamyl-gamma aminobutyric acid + H2O → 4-Aminobutanoate + L-Glutamate | cytosol | 3.5.1.94 | - | -
Gamma glutamyl putrescine synthase | ATP + L-Glutamate + Putrescine → ADP + Gamma-glutamyl-putrescine + H+ + Phosphate | cytosol | 6.3.1.11 | - | -
Gamma glutamyl putrescine oxidase | Gamma-glutamyl-putrescine + H2O + O2 → Gamma-glutamyl-gamma-butyraldehyde + Hydrogen peroxide + Ammonium | cytosol | - | WP_028860755.1 | -

Genes: WP_011004238.1, WP_011004189.1, WP_011004000.1, WP_011004240.1, WP_016724265.1, WP_011001465.1, WP_011001709.1, WP_011000563.1, WP_011003388.1, WP_011002041.1, WP_011002273.1, WP_011003018.1, WP_011004837.1, WP_011000128.1, WP_011001405.1, WP_011000064.1, WP_011004861.1, WP_011003550.1, WP_011001101.1, WP_011000432.1, WP_011002181.1, WP_011000469.1, WP_011001210.1, WP_011002432.1, WP_011002645.1, WP_011003568.1, WP_011003692.1, WP_011004442.1, WP_011004690.1, WP_011002659.1, WP_011003946.1, WP_011001533.1, WP_020830578.1, WP_011004566.1, WP_020831706.1, WP_043876554.1, WP_011002768.1, WP_011001110.1, WP_011000320.1, WP_011004128.1, WP_011002658.1, WP_011001031.1, WP_028860755.1, WP_011003735.1, WP_011004127.1, WP_028860396.1, WP_011000161.1, WP_011002576.1, WP_011002577.1, WP_011002578.1, WP_011002945.1, WP_011000402.1, WP_011004239.1, WP_011004470.1, WP_011004562.1, WP_011004513.1, WP_011004192.1, WP_011003167.1, WP_011000229.1, WP_019717307.1, WP_086004989.1, WP_011004286.1, WP_011004858.1, WP_011001937.1, WP_011001397.1, WP_043876627.1, WP_011003438.1, WP_011001938.1, WP_011003437.1, WP_011003644.1, WP_011003551.1, WP_011003549.1, WP_011003554.1, WP_011004188.1, WP_011001978.1, WP_011002179.1, WP_011002779.1, WP_011002781.1, WP_011000539.1, WP_011002071.1, WP_011003790.1, WP_011000646.1, WP_011000965.1, WP_011002076.1, WP_011000701.1, WP_011003555.1, WP_011004393.1, WP_011004394.1, WP_011003591.1, WP_011003168.1, WP_011004129.1, WP_011004252.1, WP_011004294.1, WP_011004390.1, WP_011002059.1